Selenocysteinyl-tRNA(Sec) biosynthesis in Sphingomonas jeddahensis

Class: Aminoacyl-tRNA biosynthesis. Proteins placed by automatic annotation (unreviewed entries).

Sub-pathway: L-seryl-tRNA(Sec) from L-serine and tRNA(Sec)
Step 1 of 1: serine--tRNA ligase (EC 6.1.1.11). Genes: serS (SPHI_00090, A0A1V2EXI1)
  tRNA(Sec) + L-serine + ATP = L-seryl-tRNA(Sec) + AMP + diphosphate + H(+) [RHEA:42580]
  tRNA(Ser) + L-serine + ATP = L-seryl-tRNA(Ser) + AMP + diphosphate + H(+) [RHEA:12292]
